UMP biosynthesis via de novo pathway in Clostridium senegalense

Class: Pyrimidine metabolism. Proteins placed by automatic annotation (unreviewed entries).

Sub-pathway: (S)-dihydroorotate from bicarbonate
Step 1 of 3: carbamoyl-phosphate synthase (glutamine-hydrolyzing) (EC 6.3.5.5); glutaminase (EC 3.5.1.2). Genes: carA (G3M99_17415, A0A6M0H8F2)
  hydrogencarbonate + L-glutamine + 2 ATP + H2O = carbamoyl phosphate + L-glutamate + 2 ADP + phosphate + 2 H(+) [RHEA:18633]
  L-glutamine + H2O = L-glutamate + NH4(+) [RHEA:15889]
Step 1 of 3: carbamoyl-phosphate synthase (glutamine-hydrolyzing) (EC 6.3.5.5); carbamoyl-phosphate synthase (ammonia) (EC 6.3.4.16). Genes: carB (G3M99_17410, A0A6M0H934)
  hydrogencarbonate + L-glutamine + 2 ATP + H2O = carbamoyl phosphate + L-glutamate + 2 ADP + phosphate + 2 H(+) [RHEA:18633]
  hydrogencarbonate + NH4(+) + 2 ATP = carbamoyl phosphate + 2 ADP + phosphate + 2 H(+) [RHEA:18029]
Step 2 of 3: aspartate carbamoyltransferase (EC 2.1.3.2). Genes: pyrB (G3M99_03745, A0A6M0H167)
  carbamoyl phosphate + L-aspartate = N-carbamoyl-L-aspartate + phosphate + H(+) [RHEA:20013]

Sub-pathway: orotate from (S)-dihydroorotate (NAD(+) route)
Step 1 of 1: dihydroorotate dehydrogenase (NAD(+)) (EC 1.3.1.14). Genes: G3M99_04570 (A0A6M0H3D5)
  (S)-dihydroorotate + NAD(+) = orotate + NADH + H(+) [RHEA:13513]
Step 1 of 1: dihydroorotate dehydrogenase (NAD(+)) (EC 1.3.1.14). Genes: pyrD (G3M99_03770, A0A6M0H1L4)
  (S)-dihydroorotate + NAD(+) = orotate + NADH + H(+) [RHEA:13513]
  (S)-dihydroorotate + A = orotate + AH2 [RHEA:18073]

Sub-pathway: UMP from orotate
Step 1 of 2: orotate phosphoribosyltransferase (EC 2.4.2.10). Genes: pyrE (G3M99_03775, A0A6M0H1D6)
  orotidine 5'-phosphate + diphosphate = orotate + 5-phospho-alpha-D-ribose 1-diphosphate [RHEA:10380]
Step 2 of 2: orotidine-5'-phosphate decarboxylase (EC 4.1.1.23). Genes: pyrF (G3M99_03760, A0A6M0H262)
  orotidine 5'-phosphate + H(+) = UMP + CO2 [RHEA:11596]

Not placed at a step:
Other members. Genes: pyrK (G3M99_03765, A0A6M0H2X6)
